Organism: Solanum tuberosum
Source: MapMan bin assignment (PLAZA 5.0)

Genes assigned to this bin (1):
- LOC102605870 (zinc finger CCCH domain-containing protein 5)

MapMan bin: RNA processing > pre-mRNA splicing > U12-type-intron-specific minor spliceosome > splicing factor (RGH3)
Identifier: 16.2.4.3
Parent bin: RNA processing > pre-mRNA splicing > U12-type-intron-specific minor spliceosome
